Triacylglycerol biosynthesis in Hydrogenophaga crocea

Class: Glycerolipid metabolism. Proteins placed by automatic annotation (unreviewed entries).

Member: diacylglycerol O-acyltransferase (EC 2.3.1.20). Genes: G9Q37_13200 (A0A6G8IIX7)
  an acyl-CoA + a 1,2-diacyl-sn-glycerol = a triacyl-sn-glycerol + CoA [RHEA:10868]
